# Rsa1.0_01344.1_g00009.1 targets

Organism: Raphanus sativus
Source: PlantRegMap
Method: promoter motif matches that lie in conserved elements or pass the FunTFBS conservation filter

Targets with a functional binding site (FunTFBS) (58):
Rsa1.0_00016.1_g00022.1, Rsa1.0_00194.1_g00011.1, Rsa1.0_00947.1_g00001.1, Rsa1.0_02340.1_g00002.1, Rsa1.0_00514.1_g00007.1, Rsa1.0_02379.1_g00005.1, Rsa1.0_00364.1_g00002.1, Rsa1.0_00422.1_g00019.1, Rsa1.0_01466.1_g00004.1, Rsa1.0_00562.1_g00014.1, Rsa1.0_01283.1_g00005.1, Rsa1.0_00552.1_g00005.1, Rsa1.0_00083.1_g00034.1, Rsa1.0_00301.1_g00037.1, Rsa1.0_02846.1_g00003.1, Rsa1.0_00146.1_g00007.1, Rsa1.0_00900.1_g00005.1, Rsa1.0_01257.1_g00004.1, Rsa1.0_00070.1_g00032.1, Rsa1.0_00467.1_g00009.1, Rsa1.0_00277.1_g00014.1, Rsa1.0_00422.1_g00020.1, Rsa1.0_02703.1_g00002.1, Rsa1.0_04588.1_g00005.1, Rsa1.0_00156.1_g00003.1,
Rsa1.0_02251.1_g00006.1, Rsa1.0_01916.1_g00007.1, Rsa1.0_06547.1_g00001.1, Rsa1.0_00100.1_g00027.1, Rsa1.0_06227.1_g00001.1, Rsa1.0_00625.1_g00010.1, Rsa1.0_00551.1_g00016.1, Rsa1.0_03953.1_g00002.1, Rsa1.0_00067.1_g00020.1, Rsa1.0_03420.1_g00004.1, Rsa1.0_00725.1_g00003.1, Rsa1.0_02949.1_g00003.1, Rsa1.0_02984.1_g00003.1, Rsa1.0_00038.1_g00035.1, Rsa1.0_02493.1_g00005.1, Rsa1.0_03258.1_g00003.1, Rsa1.0_00364.1_g00003.1, Rsa1.0_00570.1_g00006.1, Rsa1.0_01123.1_g00007.1, Rsa1.0_00094.1_g00012.1, Rsa1.0_02427.1_g00003.1, Rsa1.0_06013.1_g00002.1, Rsa1.0_04233.1_g00001.1, Rsa1.0_02406.1_g00011.1, Rsa1.0_01123.1_g00006.1,
Rsa1.0_01116.1_g00005.1, Rsa1.0_04794.1_g00004.1, Rsa1.0_00027.1_g00043.1, Rsa1.0_00071.1_g00029.1, Rsa1.0_01257.1_g00005.1, Rsa1.0_00551.1_g00015.1, Rsa1.0_00336.1_g00010.1, Rsa1.0_00098.1_g00031.1

Targets with a motif in a conserved element (140):
Rsa1.0_05837.1_g00001.1 Rsa1.0_01315.1_g00004.1 Rsa1.0_03313.1_g00002.1 Rsa1.0_00099.1_g00002.1 Rsa1.0_01136.1_g00008.1 Rsa1.0_00071.1_g00052.1 Rsa1.0_00556.1_g00022.1 Rsa1.0_01521.1_g00010.1 Rsa1.0_02625.1_g00010.1 Rsa1.0_04920.1_g00002.1 Rsa1.0_01081.1_g00034.1 Rsa1.0_01947.1_g00004.1 Rsa1.0_02266.1_g00008.1 Rsa1.0_00332.1_g00018.1 Rsa1.0_01097.1_g00008.1 Rsa1.0_00942.1_g00008.1 Rsa1.0_00193.1_g00006.1 Rsa1.0_00065.1_g00062.1 Rsa1.0_03545.1_g00005.1 Rsa1.0_00688.1_g00008.1 Rsa1.0_01634.1_g00001.1 Rsa1.0_00144.1_g00016.1 Rsa1.0_00590.1_g00002.1 Rsa1.0_03831.1_g00001.1 Rsa1.0_00377.1_g00013.1
Rsa1.0_02198.1_g00006.1 Rsa1.0_00003.1_g00045.1 Rsa1.0_00098.1_g00018.1 Rsa1.0_00698.1_g00002.1 Rsa1.0_00675.1_g00003.1 Rsa1.0_00016.1_g00076.1 Rsa1.0_00618.1_g00007.1 Rsa1.0_04867.1_g00003.1 Rsa1.0_00008.1_g00007.1 Rsa1.0_00739.1_g00014.1 Rsa1.0_06083.1_g00003.1 Rsa1.0_03545.1_g00004.1 Rsa1.0_03319.1_g00003.1 Rsa1.0_00810.1_g00003.1 Rsa1.0_00018.1_g00035.1 Rsa1.0_03885.1_g00005.1 Rsa1.0_00047.1_g00016.1 Rsa1.0_00065.1_g00013.1 Rsa1.0_01724.1_g00006.1 Rsa1.0_00392.1_g00007.1 Rsa1.0_00524.1_g00002.1 Rsa1.0_00827.1_g00009.1 Rsa1.0_00036.1_g00035.1 Rsa1.0_00744.1_g00005.1 Rsa1.0_00003.1_g00046.1
Rsa1.0_00016.1_g00060.1 Rsa1.0_01175.1_g00002.1 Rsa1.0_01908.1_g00001.1 Rsa1.0_00449.1_g00007.1 Rsa1.0_01281.1_g00009.1 Rsa1.0_00171.1_g00010.1 Rsa1.0_03319.1_g00004.1 Rsa1.0_02621.1_g00010.1 Rsa1.0_02050.1_g00002.1 Rsa1.0_00237.1_g00039.1 Rsa1.0_02415.1_g00001.1 Rsa1.0_01360.1_g00006.1 Rsa1.0_04783.1_g00001.1 Rsa1.0_00577.1_g00013.1 Rsa1.0_02926.1_g00003.1 Rsa1.0_03740.1_g00004.1 Rsa1.0_00323.1_g00033.1 Rsa1.0_00394.1_g00026.1 Rsa1.0_00128.1_g00010.1 Rsa1.0_00047.1_g00002.1 Rsa1.0_00394.1_g00003.1 Rsa1.0_00354.1_g00019.1 Rsa1.0_00239.1_g00008.1 Rsa1.0_00291.1_g00013.1 Rsa1.0_00161.1_g00037.1
Rsa1.0_00099.1_g00003.1 Rsa1.0_01176.1_g00004.1 Rsa1.0_00025.1_g00038.1 Rsa1.0_00486.1_g00004.1 Rsa1.0_00333.1_g00013.1 Rsa1.0_02503.1_g00007.1 Rsa1.0_01361.1_g00004.1 Rsa1.0_00725.1_g00004.1 Rsa1.0_05293.1_g00006.1 Rsa1.0_06083.1_g00002.1 Rsa1.0_01376.1_g00005.1 Rsa1.0_04352.1_g00002.1 Rsa1.0_02817.1_g00004.1 Rsa1.0_00480.1_g00022.1 Rsa1.0_00042.1_g00025.1 Rsa1.0_00110.1_g00006.1 Rsa1.0_01236.1_g00001.1 Rsa1.0_06417.1_g00001.1 Rsa1.0_00531.1_g00001.1 Rsa1.0_00362.1_g00031.1 Rsa1.0_00116.1_g00020.1 Rsa1.0_01023.1_g00008.1 Rsa1.0_05051.1_g00003.1 Rsa1.0_00055.1_g00043.1 Rsa1.0_01234.1_g00006.1
Rsa1.0_00026.1_g00052.1 Rsa1.0_03740.1_g00003.1 Rsa1.0_00533.1_g00014.1 Rsa1.0_02050.1_g00001.1 Rsa1.0_01360.1_g00005.1 Rsa1.0_00006.1_g00020.1 Rsa1.0_00970.1_g00005.1 Rsa1.0_00179.1_g00062.1 Rsa1.0_07010.1_g00002.1 Rsa1.0_00016.1_g00077.1 Rsa1.0_06615.1_g00001.1 Rsa1.0_06596.1_g00002.1 Rsa1.0_00378.1_g00004.1 Rsa1.0_05346.1_g00004.1 Rsa1.0_00001.1_g00051.1 Rsa1.0_00481.1_g00014.1 Rsa1.0_00037.1_g00016.1 Rsa1.0_00063.1_g00026.1 Rsa1.0_00251.1_g00019.1 Rsa1.0_02398.1_g00011.1 Rsa1.0_04371.1_g00001.1 Rsa1.0_03786.1_g00003.1 Rsa1.0_03362.1_g00002.1 Rsa1.0_00662.1_g00021.1 Rsa1.0_05474.1_g00003.1
Rsa1.0_00215.1_g00003.1 Rsa1.0_02605.1_g00007.1 Rsa1.0_00744.1_g00004.1 Rsa1.0_00222.1_g00009.1 Rsa1.0_05339.1_g00003.1 Rsa1.0_03898.1_g00008.1 Rsa1.0_04005.1_g00003.1 Rsa1.0_00383.1_g00033.1 Rsa1.0_00042.1_g00006.1 Rsa1.0_01958.1_g00011.1 Rsa1.0_00243.1_g00018.1 Rsa1.0_00467.1_g00012.1 Rsa1.0_00533.1_g00013.1 Rsa1.0_00010.1_g00019.1 Rsa1.0_01078.1_g00019.1
